Organism: Triticum dicoccoides
Source: MapMan bin assignment (PLAZA 5.0)

Substrate adaptor of SCF E3 ubiquitin ligase complex (6):
TRIDC4AG025480, TRIDC6AG016070, TRIDC7BG053210, TRIDC7AG060210, LOC119322352, TRIDC4BG027180

Regulator protein (2):
- LOC119267286 (protein GIGANTEA-like)
- LOC119275148 (protein GIGANTEA)

MapMan bin: External stimuli response > light > UV-A/blue light > zeitlupe-mediated photoperception
Identifier: 26.1.2.3
Parent bin: External stimuli response > light > UV-A/blue light
Child terms with annotated genes: External stimuli response > light > UV-A/blue light > zeitlupe-mediated photoperception > substrate adaptor of SCF E3 ubiquitin ligase complex (ADO) (6); External stimuli response > light > UV-A/blue light > zeitlupe-mediated photoperception > regulator protein (GIGANTEA) (2)
